# Cell cycle organisation > mitosis and meiosis > meiotic recombination > meiotic crossover > FIGL1-FLIP meiotic crossover regulator complex > ATPase component FIGL1

Organism: Beta vulgaris
Source: MapMan bin assignment (PLAZA 5.0)

Genes assigned to this bin (1):
- EL10Ac6g15362

Identifier: 13.3.5.5.5.1
Parent bin: Cell cycle organisation > mitosis and meiosis > meiotic recombination > meiotic crossover > FIGL1-FLIP meiotic crossover regulator complex
